# Aminobenzoate degradation - Streptacidiphilus sp. P02-A3a
KEGG pathway strh00627
Organism: Streptacidiphilus sp. P02-A3a (Prokaryotes > Bacteria > Actinomycetota > Streptacidiphilus)
Derived from the reference map by orthology, which does not show that the pathway is active here.
Class: Metabolism > Xenobiotics biodegradation and metabolism

Reactions:
  2,3-Dihydroxybenzoate => Catechol. 2,3-Dihydroxybenzoate <=> Catechol + CO2 (R00821, EC 4.1.1.46). Catalysed by 2,3-dihydroxybenzoate decarboxylase: GXP74_28780.
  Benzoyl phosphate => Benzoate. Benzoyl phosphate + H2O <=> Benzoate + Orthophosphate (R01421, EC 3.6.1.7). Catalysed by acylphosphatase: GXP74_33005.
  4-Hydroxybenzaldehyde => 4-Hydroxybenzoate. 4-Hydroxybenzaldehyde + NAD+ + H2O <=> 4-Hydroxybenzoate + NADH + H+ (R01293, EC 1.2.1.28). Catalysed by benzaldehyde dehydrogenase (NAD): GXP74_27075, GXP74_27285.
  Benzaldehyde => Benzoate. Benzaldehyde + NAD+ + H2O <=> Benzoate + NADH + H+ (R01419, EC 1.2.1.28). Catalysed by benzaldehyde dehydrogenase (NAD): GXP74_27075, GXP74_27285.
  Phenol => 4-Hydroxybenzoate. 4-Hydroxybenzoate <=> Phenol + CO2 (R01238, EC 4.1.1.61). Catalysed by flavin prenyltransferase: GXP74_03970.
  Crotonoyl-CoA => (S)-3-Hydroxybutanoyl-CoA. (S)-3-Hydroxybutanoyl-CoA <=> Crotonoyl-CoA + H2O (R03026, EC 4.2.1.17). Catalysed by enoyl-CoA hydratase: GXP74_33710.
  Benzamide => Benzoate. Benzamide + H2O <=> Benzoate + Ammonia (R05590, EC 3.5.1.4). Catalysed by amidase: GXP74_31840.
